UDP-alpha-D-glucuronate biosynthesis in Citrobacter rodentium ICC168

Class: Nucleotide-sugar biosynthesis. Proteins placed by automatic annotation (unreviewed entries).

Sub-pathway: UDP-alpha-D-glucuronate from UDP-alpha-D-glucose
Step 1 of 1: UDP-glucose 6-dehydrogenase (EC 1.1.1.22). Genes: ugd (ROD_21661, D2TQI3)
  UDP-alpha-D-glucose + 2 NAD(+) + H2O = UDP-alpha-D-glucuronate + 2 NADH + 3 H(+) [RHEA:23596]
